# Amino acid metabolism > biosynthesis > aspartate family > aspartate-derived amino acids > methionine > transsulfuration pathway > cystathionine beta-lyase

Organism: Avicennia marina
Source: MapMan bin assignment (PLAZA 5.0)

Genes assigned to this bin (1):
- MSTRG.10796

Identifier: 4.1.2.2.6.1.2
Parent bin: Amino acid metabolism > biosynthesis > aspartate family > aspartate-derived amino acids > methionine > transsulfuration pathway
